Pathway: Ubiquinone and other terpenoid-quinone biosynthesis - Bradyrhizobium cosmicum
KEGG pathway brs00130
Organism: Bradyrhizobium cosmicum (Prokaryotes > Bacteria > Alphaproteobacteria > Bradyrhizobium)
Genes are placed on KEGG's reference pathway by orthology. The organism may not use every step.
Class: Metabolism > Metabolism of cofactors and vitamins

## Ubiquinone biosynthesis, prokaryotes, chorismate (+ polyprenyl-PP) => ubiquinol (module M00117, partly present)
Step 1: Chorismate <=> 4-Hydroxybenzoate. Reaction R01302. No gene is listed for this step.
Step 2: 4-Hydroxybenzoate + all-trans-Polyprenyl diphosphate => 4-Hydroxy-3-polyprenylbenzoate. all-trans-Polyprenyl diphosphate + 4-Hydroxybenzoate <=> 4-Hydroxy-3-polyprenylbenzoate + Diphosphate (R05000, EC 2.5.1.39). Catalysed by 4-hydroxybenzoate polyprenyltransferase: ubiA (S23_61480).
Step 3: 4-Hydroxy-3-polyprenylbenzoate => 2-Polyprenylphenol. Reaction R04985. No gene is listed for this step.
Step 4: 2-Polyprenylphenol => 2-Polyprenyl-6-hydroxyphenol. Reaction R08768. No gene is listed for this step.
Step 5: 2-Polyprenyl-6-hydroxyphenol => 2-Polyprenyl-6-methoxyphenol. 2-Polyprenyl-6-hydroxyphenol + S-Adenosyl-L-methionine <=> 2-Polyprenyl-6-methoxyphenol + S-Adenosyl-L-homocysteine (R08769, EC 2.1.1.222). Catalysed by 2-polyprenyl-6-hydroxyphenyl methylase / 3-demethylubiquinone-9 3-methyltransferase: ubiG (S23_05880), S23_23160.
Step 6: 2-Polyprenyl-6-methoxyphenol => 2-Methoxy-6-all-trans-polyprenyl-1,4-benzoquinol. 2-Polyprenyl-6-methoxyphenol + Oxygen <=> 2-Methoxy-6-all-trans-polyprenyl-1,4-benzoquinol + H2O (R12658, EC 1.14.13.-). Catalysed by 2-octaprenyl-6-methoxyphenol hydroxylase: S23_35250, S23_02330.
Step 7: 2-Methoxy-6-all-trans-polyprenyl-1,4-benzoquinol => 5-Methoxy-2-methyl-3-(all-trans-polyprenyl)benzene-1,4-diol. S-Adenosyl-L-methionine + 2-Methoxy-6-all-trans-polyprenyl-1,4-benzoquinol <=> S-Adenosyl-L-homocysteine + 5-Methoxy-2-methyl-3-(all-trans-polyprenyl)benzene-1,4-diol (R09737, EC 2.1.1.201). Catalysed by demethylmenaquinone methyltransferase / 2-methoxy-6-polyprenyl-1,4-benzoquinol methylase: ubiE (S23_00720).
Step 8: 5-Methoxy-2-methyl-3-(all-trans-polyprenyl)benzene-1,4-diol => 3-Demethylubiquinol. Reaction R12067. No gene is listed for this step.
Step 9: 3-Demethylubiquinol => Ubiquinol. S-Adenosyl-L-methionine + 3-Demethylubiquinol <=> S-Adenosyl-L-homocysteine + Ubiquinol (R12657, EC 2.1.1.64). Catalysed by 2-polyprenyl-6-hydroxyphenyl methylase / 3-demethylubiquinone-9 3-methyltransferase: ubiG, S23_23160.

## Further reactions
  Demethylmenaquinol => Menaquinol. Demethylmenaquinol + S-Adenosyl-L-methionine <=> Menaquinol + S-Adenosyl-L-homocysteine (R09736, EC 2.1.1.163). Catalysed by demethylmenaquinone methyltransferase / 2-methoxy-6-polyprenyl-1,4-benzoquinol methylase: ubiE.
  Phylloquinone => Phylloquinol. Phylloquinone + NADH + H+ <=> Phylloquinol + NAD+ (R03816, EC 1.6.5.2). Catalysed by NAD(P)H dehydrogenase (quinone): wrbA (S23_61920); NAD(P)H dehydrogenase (quinone): S23_14500.
  Menaquinone => Menaquinol. Menaquinone + H+ + NADH <=> Menaquinol + NAD+ (R02964, EC 1.6.5.2). Catalysed by NAD(P)H dehydrogenase (quinone): wrbA; NAD(P)H dehydrogenase (quinone): S23_14500.
  3-(4-Hydroxyphenyl)pyruvate => Homogentisate. 3-(4-Hydroxyphenyl)pyruvate + Oxygen <=> Homogentisate + CO2 (R02521, EC 1.13.11.27). Catalysed by 4-hydroxyphenylpyruvate dioxygenase: S23_04970.
  4-Hydroxybenzoyl-CoA => 4-Hydroxybenzoate. 4-Hydroxybenzoyl-CoA + H2O <=> 4-Hydroxybenzoate + CoA (R01301, EC 3.1.2.23). Catalysed by 4-hydroxybenzoyl-CoA thioesterase: S23_09410.
  2-Polyprenyl-6-methoxyphenol + Oxygen <=> 2-Polyprenyl-6-methoxy-1,4-benzoquinone + H2O (R08773, EC 1.14.13.-). Catalysed by 2-octaprenyl-6-methoxyphenol hydroxylase: S23_35250, S23_02330.
  2-Polyprenyl-6-methoxy-1,4-benzoquinone + S-Adenosyl-L-methionine <=> 2-Polyprenyl-3-methyl-6-methoxy-1,4-benzoquinone + S-Adenosyl-L-homocysteine (R08774). Catalysed by demethylmenaquinone methyltransferase / 2-methoxy-6-polyprenyl-1,4-benzoquinol methylase: ubiE.
